Organism: Adhaeribacter rhizoryzae. Proteins placed by automatic annotation (unreviewed entries).

Sub-pathway: IMP from hypoxanthine
Step 1 of 1: hypoxanthine phosphoribosyltransferase (EC 2.4.2.8). Genes: hpt (F0145_06145, A0A5M6DSC2)
  GMP + diphosphate = guanine + 5-phospho-alpha-D-ribose 1-diphosphate [RHEA:25424]
  IMP + diphosphate = hypoxanthine + 5-phospho-alpha-D-ribose 1-diphosphate [RHEA:17973]

Pathway: IMP biosynthesis via salvage pathway (purine metabolism) in Adhaeribacter rhizoryzae.
